Organism: Basilea psittacipulmonis DSM 24701. Proteins placed by automatic annotation (unreviewed entries).

Member: dTDP-4-dehydrorhamnose 3,5-epimerase (EC 5.1.3.13). Genes: IX83_00970 (A0A077DFA1)
  dTDP-4-dehydro-6-deoxy-alpha-D-glucose = dTDP-4-dehydro-beta-L-rhamnose [RHEA:16969]
Member: dTDP-4-dehydrorhamnose reductase (EC 1.1.1.133). Genes: IX83_04685 (A0A077DHT4)
  dTDP-beta-L-rhamnose + NADP(+) = dTDP-4-dehydro-beta-L-rhamnose + NADPH + H(+) [RHEA:21796]

Pathway: dTDP-L-rhamnose biosynthesis (carbohydrate biosynthesis) in Basilea psittacipulmonis DSM 24701.
